Isopentenyl diphosphate biosynthesis via DXP pathway in Sphingopyxis terrae subsp. ummariensis

Class: Isoprenoid biosynthesis. Proteins placed by automatic annotation (unreviewed entries).

Sub-pathway: isopentenyl diphosphate from 1-deoxy-D-xylulose 5-phosphate
Step 1 of 6: 1-deoxy-D-xylulose-5-phosphate reductoisomerase (EC 1.1.1.267). Genes: dxr (SAMN06295984_2136, A0A1Y6FT76)
  2-C-methyl-D-erythritol 4-phosphate + NADP(+) = 1-deoxy-D-xylulose 5-phosphate + NADPH + H(+) [RHEA:13717]
Step 3 of 6: 4-(cytidine 5'-diphospho)-2-C-methyl-D-erythritol kinase (EC 2.7.1.148). Genes: ispE (SAMN06295984_0287, A0A1Y6EED8)
  4-CDP-2-C-methyl-D-erythritol + ATP = 4-CDP-2-C-methyl-D-erythritol 2-phosphate + ADP + H(+) [RHEA:18437]
Step 4 of 6: 2-C-methyl-D-erythritol 2,4-cyclodiphosphate synthase (EC 4.6.1.12); 2-C-methyl-D-erythritol 4-phosphate cytidylyltransferase (EC 2.7.7.60). Genes: ispDF (SAMN06295984_0030, A0A1Y6E5A9)
  4-CDP-2-C-methyl-D-erythritol 2-phosphate = 2-C-methyl-D-erythritol 2,4-cyclic diphosphate + CMP [RHEA:23864]
  2-C-methyl-D-erythritol 4-phosphate + CTP + H(+) = 4-CDP-2-C-methyl-D-erythritol + diphosphate [RHEA:13429]
Step 5 of 6: (E)-4-hydroxy-3-methylbut-2-enyl-diphosphate synthase (flavodoxin) (EC 1.17.7.3). Genes: ispG (SAMN06295984_0974, A0A1Y6EUL3)
  (2E)-4-hydroxy-3-methylbut-2-enyl diphosphate + oxidized [flavodoxin] + H2O + 2 H(+) = 2-C-methyl-D-erythritol 2,4-cyclic diphosphate + reduced [flavodoxin] [RHEA:43604]
Step 6 of 6: 4-hydroxy-3-methylbut-2-enyl diphosphate reductase (EC 1.17.7.4). Genes: ispH (SAMN06295984_0655, A0A1Y6END2)
  dimethylallyl diphosphate + 2 oxidized [2Fe-2S]-[ferredoxin] + H2O = (2E)-4-hydroxy-3-methylbut-2-enyl diphosphate + 2 reduced [2Fe-2S]-[ferredoxin] + 2 H(+) [RHEA:24825]
  isopentenyl diphosphate + 2 oxidized [2Fe-2S]-[ferredoxin] + H2O = (2E)-4-hydroxy-3-methylbut-2-enyl diphosphate + 2 reduced [2Fe-2S]-[ferredoxin] + 2 H(+) [RHEA:24488]
